Organism: Acrocarpospora corrugata. Proteins placed by automatic annotation (unreviewed entries).

Other members. Genes: lspA (Acor_10890, A0A5M3VQU2)

Pathway: lipoprotein biosynthesis (signal peptide cleavage) (protein modification) in Acrocarpospora corrugata.
